Glyoxylate and dicarboxylate metabolism in Tatumella saanichensis NML 06 3099
Subsystem of EMBL GEMs Tatumella saanichensis NML 06 3099, a genome-scale metabolic model of Tatumella saanichensis NML 06 3099. It holds 3 reactions and 3 genes.
The model file names no subsystems; reactions are grouped by the subsystem or pathway that their identifiers have in BiGG, VMH, KEGG or MetaCyc, so a group may be only a fragment of its pathway.

1. Glyoxylate oxidase (GLXO1)
   Glyoxylate + H2O + Nicotinamide adenine dinucleotide => 2 H+ + Nicotinamide adenine dinucleotide - reduced + Oxalate  (cytosol)
   Genes: WP_029686030.1 or WP_029687206.1

2. Glycine oxidase (GLYO1), EC 1.4.3.19, 1.4.3.3
   Glycine + H2O + O2 => Glyoxylate + Hydrogen peroxide + Ammonium  (cytosol)
   Genes: WP_029686023.1

3. Serine-glyoxilate aminotransferase (SPT_syn), EC 2.6.1.45
   Glyoxylate + L-Serine <=> Glycine + Hydroxypyruvate  (cytosol)

Genes: WP_029686030.1, WP_029687206.1, WP_029686023.1